Organism: Chroicocephalus maculipennis. Proteins placed by automatic annotation (unreviewed entries).

Sub-pathway: L-glutamate from L-proline
Step 2 of 2: L-glutamate gamma-semialdehyde dehydrogenase (EC 1.2.1.88). Genes: Aldh4a1 (CHRMAC_R01829, A0A7K5NFZ4)
  L-glutamate 5-semialdehyde + NAD(+) + H2O = L-glutamate + NADH + 2 H(+) [RHEA:30235]

Pathway: L-proline degradation into L-glutamate (amino-acid degradation) in Chroicocephalus maculipennis.
